CDP-diacylglycerol biosynthesis III

Organism: Rhodobacter sphaeroides 2.4.1
Source: GCF_000012905Cyc 28.1 (computationally predicted pathway/genome database)

Reactions in order:
1. an acyl-[acyl-carrier protein] + phosphate <=> an acyl phosphate + a soluble [acyl-carrier protein] (EC 2.3.1.274; RXN-9590)
   enzyme: phosphate:acyl-(acyl carrier protein) acyltransferase, encoded by plsX (RSP_2613)
2. glycerone phosphate + NAD(P)H + H+ => sn-glycerol 3-phosphate + NAD(P)+ (EC 1.1.1.94; GLYC3PDEHYDROGBIOSYN-RXN)
   enzyme: Putative glycerol-3-phosphate dehydrogenase (NAD(P)+), encoded by RSP_1510
3. an acyl phosphate + sn-glycerol 3-phosphate => a 2-lysophosphatidate + phosphate (EC 2.3.1.275; RXN-9591)
   enzyme: acyl-phosphate glycerol-3-phosphate acyltransferase, encoded by RSP_1004
   follows step 1
4. an acyl-[acyl-carrier protein] + a 2-lysophosphatidate => a phosphatidate + a soluble [acyl-carrier protein] (EC 2.3.1.51; 1-ACYLGLYCEROL-3-P-ACYLTRANSFER-RXN)
   enzyme: lyso-ornithine lipid acyltransferase, encoded by RSP_3827
   enzyme: Phospholipid/glycerol acyltransferase, encoded by RSP_0735
5. CTP + a phosphatidate + H+ => a CDP-diacylglycerol + diphosphate (EC 2.7.7.41; CDPDIGLYSYN-RXN)
   enzyme: Phosphatidate cytidylyltransferase, encoded by cdsA (RSP_2708)

Genes (6): plsX, RSP_1510, RSP_1004, RSP_3827, RSP_0735, cdsA

Identifier: PWY-5981
Pathway class: CDP-diacylglycerol Biosynthesis
Evidence: computational
